A KEGG organism pathway
Organism: Cellulomonas flavigena (Prokaryotes > Bacteria > Actinomycetota > Cellulomonas)
The steps and any description are KEGG's general ones. This genome's genes are matched to them by orthology.

## Reaction sequence 1
1. D-Glyceraldehyde 3-phosphate + Pyruvate <=> 1-Deoxy-D-xylulose 5-phosphate. Pyruvate + D-Glyceraldehyde 3-phosphate <=> 1-Deoxy-D-xylulose 5-phosphate + CO2 (R05636, EC 2.2.1.7). Catalysed by 1-deoxy-D-xylulose-5-phosphate synthase: Cfla_1720.
2. 1-Deoxy-D-xylulose 5-phosphate => 2-C-Methyl-D-erythritol 4-phosphate. 2-C-Methyl-D-erythritol 4-phosphate + NADP+ <=> 1-Deoxy-D-xylulose 5-phosphate + NADPH + H+ (R05688, EC 1.1.1.267). Catalysed by 1-deoxy-D-xylulose-5-phosphate reductoisomerase: Cfla_1491.
3. 2-C-Methyl-D-erythritol 4-phosphate => 4-(Cytidine 5'-diphospho)-2-C-methyl-D-erythritol. 2-C-Methyl-D-erythritol 4-phosphate + CTP <=> 4-(Cytidine 5'-diphospho)-2-C-methyl-D-erythritol + Diphosphate (R05633, EC 2.7.7.60). Catalysed by 2-C-methyl-D-erythritol 4-phosphate cytidylyltransferase: Cfla_0664.
4. 4-(Cytidine 5'-diphospho)-2-C-methyl-D-erythritol => 2-Phospho-4-(cytidine 5'-diphospho)-2-C-methyl-D-erythritol. 4-(Cytidine 5'-diphospho)-2-C-methyl-D-erythritol + ATP <=> 2-Phospho-4-(cytidine 5'-diphospho)-2-C-methyl-D-erythritol + ADP (R05634, EC 2.7.1.148). Catalysed by 4-diphosphocytidyl-2-C-methyl-D-erythritol kinase: Cfla_0855.
5. 2-Phospho-4-(cytidine 5'-diphospho)-2-C-methyl-D-erythritol => 2-C-Methyl-D-erythritol 2,4-cyclodiphosphate. 2-Phospho-4-(cytidine 5'-diphospho)-2-C-methyl-D-erythritol <=> 2-C-Methyl-D-erythritol 2,4-cyclodiphosphate + CMP (R05637, EC 4.6.1.12). Catalysed by 2-C-methyl-D-erythritol 2,4-cyclodiphosphate synthase: Cfla_0665.
6. 2-C-Methyl-D-erythritol 2,4-cyclodiphosphate => 1-Hydroxy-2-methyl-2-butenyl 4-diphosphate. 2-C-Methyl-D-erythritol 2,4-cyclodiphosphate + 2 Reduced ferredoxin <=> 1-Hydroxy-2-methyl-2-butenyl 4-diphosphate + H2O + 2 Oxidized ferredoxin (R08689, EC 1.17.7.1). Catalysed by (E)-4-hydroxy-3-methylbut-2-enyl-diphosphate synthase: Cfla_1501. Alternatively: 1-Hydroxy-2-methyl-2-butenyl 4-diphosphate + H2O + Oxidized flavodoxin <=> 2-C-Methyl-D-erythritol 2,4-cyclodiphosphate + Reduced flavodoxin (R10859, EC 1.17.7.3). Catalysed by (E)-4-hydroxy-3-methylbut-2-enyl-diphosphate synthase: Cfla_1501.
7. 1-Hydroxy-2-methyl-2-butenyl 4-diphosphate => Isopentenyl diphosphate. 1-Hydroxy-2-methyl-2-butenyl 4-diphosphate + 2 Reduced ferredoxin + 2 H+ <=> Isopentenyl diphosphate + 2 Oxidized ferredoxin + H2O (R05884, EC 1.17.7.4). Catalysed by 4-hydroxy-3-methylbut-2-en-1-yl diphosphate reductase: Cfla_0969.
8. Isopentenyl diphosphate <=> Dimethylallyl diphosphate (R01123, EC 5.3.3.2). Catalysed by isopentenyl-diphosphate Delta-isomerase: Cfla_3045.

## Reaction sequence 2
1. Dimethylallyl diphosphate + Isopentenyl diphosphate => Geranyl diphosphate. Dimethylallyl diphosphate + Isopentenyl diphosphate <=> Diphosphate + Geranyl diphosphate (R01658, EC 2.5.1.1). Catalysed by geranylgeranyl diphosphate synthase, type I: Cfla_2061.
2. Geranyl diphosphate + Isopentenyl diphosphate => trans,trans-Farnesyl diphosphate. Geranyl diphosphate + Isopentenyl diphosphate <=> Diphosphate + trans,trans-Farnesyl diphosphate (R02003, EC 2.5.1.10). Catalysed by geranylgeranyl diphosphate synthase, type I: Cfla_2061.
3. trans,trans-Farnesyl diphosphate + Isopentenyl diphosphate => Geranylgeranyl diphosphate. trans,trans-Farnesyl diphosphate + Isopentenyl diphosphate <=> Diphosphate + Geranylgeranyl diphosphate (R02061, EC 2.5.1.29). Catalysed by geranylgeranyl diphosphate synthase, type I: Cfla_2061.

## Further reactions
- Acetyl-CoA <=> Acetoacetyl-CoA. 2 Acetyl-CoA <=> CoA + Acetoacetyl-CoA (R00238, EC 2.3.1.9). Catalysed by acetyl-CoA C-acetyltransferase: Cfla_0291, Cfla_2937.
- Geranyl diphosphate + Isopentenyl diphosphate => 2-cis,6-trans-Farnesyl diphosphate. Geranyl diphosphate + Isopentenyl diphosphate <=> 2-cis,6-trans-Farnesyl diphosphate + Diphosphate (R08528, EC 2.5.1.68). Catalysed by short-chain Z-isoprenyl diphosphate synthase: Cfla_0946.
- 1-Hydroxy-2-methyl-2-butenyl 4-diphosphate => Dimethylallyl diphosphate. Dimethylallyl diphosphate + 2 Oxidized ferredoxin + H2O <=> 1-Hydroxy-2-methyl-2-butenyl 4-diphosphate + 2 Reduced ferredoxin + 2 H+ (R08210, EC 1.17.7.4). Catalysed by 4-hydroxy-3-methylbut-2-en-1-yl diphosphate reductase: Cfla_0969.
- trans,trans-Farnesyl diphosphate => di-trans,poly-cis-Undecaprenyl diphosphate. trans,trans-Farnesyl diphosphate + 8 Isopentenyl diphosphate <=> di-trans,poly-cis-Undecaprenyl diphosphate + 8 Diphosphate (R06447, EC 2.5.1.31). Catalysed by undecaprenyl diphosphate synthase: Cfla_2188.

The pathway described above: Terpenoid backbone biosynthesis - Cellulomonas flavigena
KEGG pathway cfl00900
Class: Metabolism > Metabolism of terpenoids and polyketides

Terpenoids, also known as isoprenoids, are a large class of natural products consisting of isoprene (C5) units. There are two biosynthetic pathways, the mevalonate pathway and the non-mevalonate pathway or the MEP/DOXP pathway, for the terpenoid building blocks: isopentenyl diphosphate (IPP) and dimethylallyl diphosphate (DMAPP). The action of prenyltransferases then generates higher-order building blocks: geranyl diphosphate (GPP), farsenyl diphosphate (FPP), and geranylgeranyl diphosphate (GGPP), which are the precursors of monoterpenoids (C10), sesquiterpenoids (C15), and diterpenoids (C20), respectively. Condensation of these building blocks gives rise to the precursors of sterols (C30) and carotenoids (C40). The MEP/DOXP pathway is absent in higher animals and fungi, but in green plants the MEP/DOXP and mevalonate pathways co-exist in separate cellular compartments. The MEP/DOXP pathway, operating in the plastids, is responsible for the formation of essential oil monoterpenes and linalyl acetate, some sesquiterpenes, diterpenes, and carotenoids and phytol. The mevalonate pathway, operating in the cytosol, gives rise to triterpenes, sterols, and most sesquiterpenes.

## Modules complete in this genome
- C10-C20 isoprenoid biosynthesis, bacteria (M00364)
- C10-C20 isoprenoid biosynthesis, archaea (M00365)
- C5 isoprenoid biosynthesis, non-mevalonate pathway (M00096)
